# Carbon fixation pathways in prokaryotes - Candidatus Mycosynbacter amalyticus
KEGG pathway mama00720
Organism: Candidatus Mycosynbacter amalyticus (Prokaryotes > Bacteria > Bacteria incertae sedis > Mycosynbacter)
Genes are placed on KEGG's reference pathway by orthology. The organism may not use every step.
Only part of this genome's gene assignments is listed here.
Class: Metabolism > Energy metabolism

## Reactions
* Succinate => Succinyl-CoA. ATP + Succinate + CoA <=> ADP + Orthophosphate + Succinyl-CoA (R00405, EC 6.2.1.5). Catalysed by succinyl-CoA synthetase alpha subunit: sucD (GII36_05840).
